# C5-Branched dibasic acid metabolism - Crassaminicella indica
KEGG pathway cras00660
Organism: Crassaminicella indica (Prokaryotes > Bacteria > Clostridia > Crassaminicella)
Projected from a reference pathway through KEGG orthologs, so not all of it need apply to this organism.
Class: Metabolism > Carbohydrate metabolism

Isoleucine biosynthesis, pyruvate => 2-oxobutanoate (module M00535, partly present)
Step 1: Pyruvate => (R)-2-Methylmalate. Reaction R07399. No gene is listed for this step.
Step 2: (R)-2-Methylmalate <=> 2-Methylmaleate. (R)-2-Methylmalate <=> 2-Methylmaleate + H2O (R03896, EC 4.2.1.35). Catalysed by 3-isopropylmalate/(R)-2-methylmalate dehydratase large subunit: leuC (KVH43_08365); 3-isopropylmalate/(R)-2-methylmalate dehydratase small subunit: leuD (KVH43_08370).
Step 3: 2-Methylmaleate <=> D-erythro-3-Methylmalate. 2-Methylmaleate + H2O <=> D-erythro-3-Methylmalate (R03898, EC 4.2.1.35). Catalysed by 3-isopropylmalate/(R)-2-methylmalate dehydratase large subunit: leuC; 3-isopropylmalate/(R)-2-methylmalate dehydratase small subunit: leuD.
Step 4: D-erythro-3-Methylmalate <=> 2-Oxobutanoate. 2-Oxobutanoate + CO2 + NADH + H+ <=> D-erythro-3-Methylmalate + NAD+ (R00994, EC 1.1.1.85). Catalysed by 3-isopropylmalate dehydrogenase: leuB (KVH43_08375).

Further reactions
Pyruvate => (S)-2-Acetolactate. (S)-2-Acetolactate + CO2 <=> 2 Pyruvate (R00226, EC 2.2.1.6). Catalysed by acetolactate synthase I/II/III large subunit: ilvB (KVH43_08355).
